Ethanolamine degradation in Pseudomonas putida KT2440

Class: Amine and polyamine degradation. Proteins placed by automatic annotation (unreviewed entries).

Member: ethanolamine ammonia-lyase (EC 4.3.1.7). Genes: eutB (PP_0543, Q88QF1)
  ethanolamine = acetaldehyde + NH4(+) [RHEA:15313]
